Pathway: D-Amino acid metabolism - Flavobacterium agricola
KEGG pathway fag00470
Organism: Flavobacterium agricola (Prokaryotes > Bacteria > Bacteroidota > Flavobacterium)
Derived from the reference map by orthology, which does not show that the pathway is active here.
Only part of this genome's gene assignments is listed here.
Class: Metabolism > Metabolism of other amino acids

Reactions
* L-Alanine <=> D-Alanine (R00401, EC 5.1.1.1). Catalysed by Alr-MurF fusion protein: K5I29_12315.
* D-Alanine => D-Alanyl-D-alanine. ATP + 2 D-Alanine <=> ADP + Orthophosphate + D-Alanyl-D-alanine (R01150, EC 6.3.2.4). Catalysed by D-alanine-D-alanine ligase: K5I29_02655.
* D-Glutamine => D-Glutamate. D-Glutamine + H2O <=> D-Glutamate + Ammonia (R01579, EC 3.5.1.2). Catalysed by glutaminase: glsA (K5I29_05735), glsA (K5I29_06060).
* D-Glutamate => UDP-N-acetylmuramoyl-L-alanyl-D-glutamate. ATP + UDP-N-acetylmuramoyl-L-alanine + D-Glutamate <=> ADP + Orthophosphate + UDP-N-acetylmuramoyl-L-alanyl-D-glutamate (R02783, EC 6.3.2.9). Catalysed by UDP-N-acetylmuramoylalanine--D-glutamate ligase: murD (K5I29_08910).
* L-Glutamate <=> D-Glutamate (R00260, EC 5.1.1.3). Catalysed by glutamate racemase: murI (K5I29_09480).
* L-Ornithine <=> D-Ornithine (R00672, EC 5.1.1.12). Catalysed by ornithine racemase: K5I29_05755.
* meso-2,6-Diaminoheptanedioate => L-Lysine. meso-2,6-Diaminoheptanedioate <=> L-Lysine + CO2 (R00451, EC 4.1.1.20). Catalysed by diaminopimelate decarboxylase: lysA (K5I29_05690).
